Pathway: Carbon fixation pathways in prokaryotes - Haloimpatiens sporogenes
KEGG pathway hspg00720
Organism: Haloimpatiens sporogenes (Prokaryotes > Bacteria > Clostridia > Haloimpatiens)
The steps and any description are KEGG's general ones. This genome's genes are matched to them by orthology.
Only part of this genome's gene assignments is listed here.
Class: Metabolism > Energy metabolism

## Reactions
- Fumarate <=> (S)-Malate. (S)-Malate <=> Fumarate + H2O (R01082, EC 4.2.1.2). Catalysed by fumarate hydratase subunit beta: ACER0A_012570.
